Pathway: Galactose metabolism - Acidiphilium cryptum
KEGG pathway acr00052
Organism: Acidiphilium cryptum (Prokaryotes > Bacteria > Alphaproteobacteria > Acidiphilium)
Projected from a reference pathway through KEGG orthologs, so not all of it need apply to this organism.
Class: Metabolism > Carbohydrate metabolism

## Galactose degradation, Leloir pathway, galactose => alpha-D-glucose-1P (module M00632, partly present)
Step 1: D-Galactose <=> alpha-D-Galactose (R10619, EC 5.1.3.3). Catalysed by aldose 1-epimerase: Acry_1033.
Step 2: alpha-D-Galactose => alpha-D-Galactose 1-phosphate. Reaction R01092. No gene is listed for this step.
Step 3: alpha-D-Galactose 1-phosphate + UDP-glucose <=> UDP-alpha-D-galactose + D-Glucose 1-phosphate. Reaction R00955. No gene is listed for this step.
Step 4: UDP-alpha-D-galactose <=> UDP-glucose. UDP-glucose <=> UDP-alpha-D-galactose (R00291, EC 5.1.3.2). Catalysed by UDP-glucose 4-epimerase: Acry_0024.

## Further reactions
  2-Dehydro-3-deoxy-D-galactonate => 2-Dehydro-3-deoxy-6-phospho-D-galactonate. ATP + 2-Dehydro-3-deoxy-D-galactonate <=> ADP + 2-Dehydro-3-deoxy-6-phospho-D-galactonate (R03387, EC 2.7.1.58). Catalysed by 2-dehydro-3-deoxygalactonokinase: Acry_2598.
  2-Dehydro-3-deoxy-6-phospho-D-galactonate => D-Glyceraldehyde 3-phosphate. 2-Dehydro-3-deoxy-6-phospho-D-galactonate <=> Pyruvate + D-Glyceraldehyde 3-phosphate (R01064, EC 4.1.2.21). Catalysed by 2-dehydro-3-deoxyphosphogalactonate aldolase: Acry_2597.
  D-Tagatose <=> D-Tagatose 6-phosphate. ATP + D-Tagatose <=> ADP + D-Tagatose 6-phosphate (R02927, EC 2.7.1.101). Catalysed by tagatose kinase: Acry_0457.
  D-Glucose 1-phosphate <=> UDP-glucose. UTP + D-Glucose 1-phosphate <=> Diphosphate + UDP-glucose (R00289, EC 2.7.7.9). Catalysed by UTP--glucose-1-phosphate uridylyltransferase: Acry_1022.
